Fatty acid biosynthesis in unclassified Pseudoflavonifractor (metagenomic species pangenome msp_0701)
Subsystem of Gut microbiome atlas model msp_0701, a genome-scale metabolic model of unclassified Pseudoflavonifractor (metagenomic species pangenome msp_0701). It holds 30 reactions.
The model file names no subsystems; reactions are grouped by the subsystem or pathway that their identifiers have in BiGG, VMH, KEGG or MetaCyc, so a group may be only a fragment of its pathway.

1. Acetyl-CoA:carbon-dioxide ligase (ADP-forming) (rxn00533), EC 6.4.1.2
   ATP + Acetyl-CoA + H2CO3 ⇌ ADP + Phosphate + H+ + Malonyl-CoA  (cytosol)

2. Palmitate:CoA ligase (AMP-forming) (rxn00947), EC 6.2.1.3
   ATP + CoA + H+ + Palmitate → PPi + AMP + Palmitoyl-CoA  (cytosol)

3. (3R)-3-Hydroxybutanoyl-[acyl-carrier-protein] hydro-lyase (rxn05329), EC 4.2.1.58
   (R)-3-Hydroxybutanoyl-[acyl-carrier protein] ⇌ H2O + But-2-enoyl-[acyl-carrier protein]  (cytosol)

4. (3R)-3-Hydroxybutanoyl-[acyl-carrier protein]:NADP+ oxidoreductase (rxn05339), EC 1.1.1.100, 2.3.1.85, 2.3.1.86
   NADP + (R)-3-Hydroxybutanoyl-[acyl-carrier protein] ⇌ NADPH + H+ + Acetoacetyl-ACP  (cytosol)

5. Octanoyl-[acyl-carrier protein]:malonyl-[acyl-carrier-protein] (rxn05343), EC 2.3.1.41, 2.3.1.85, 2.3.1.86, 2.3.1.179, 2.3.1.180
   H+ + Octanoyl-ACP + Malonyl-acyl-carrierprotein- → CO2 + 3-oxodecanoyl-acp + ACP  (cytosol)

6. (3R)-3-Hydroxydecanoyl-[acyl-carrier-protein]:NADP+ oxidoreductase (rxn05338), EC 1.1.1.100, 2.3.1.85, 2.3.1.86
   NADPH + H+ + 3-oxodecanoyl-acp → NADP + (R)-3-Hydroxydecanoyl-[acyl-carrier protein]  (cytosol)

7. (3R)-3-Hydroxybutanoyl-[acyl-carrier-protein] hydro-lyase (rxn05333), EC 2.3.1.85, 2.3.1.86, 4.2.1.58, 4.2.1.60, 4.2.1.61
   (R)-3-Hydroxydecanoyl-[acyl-carrier protein] ⇌ H2O + (2E)-Decenoyl-[acp]  (cytosol)

8. Tetradecanoyl-[acyl-carrier protein]:malonyl-[acyl-carrier-protein] (rxn05344), EC 2.3.1.41, 2.3.1.85, 2.3.1.86, 2.3.1.179, 2.3.1.180
   H+ + Myristoyl-ACP + Malonyl-acyl-carrierprotein- → CO2 + 3-oxohexadecanoyl-acp + ACP  (cytosol)

9. (3R)-3-Hydroxypalmitoyl-[acyl-carrier-protein]:NADP+ oxidoreductase (rxn05336), EC 1.1.1.100, 2.3.1.85, 2.3.1.86
   NADPH + H+ + 3-oxohexadecanoyl-acp → NADP + R-3-hydroxypalmitoyl-acyl-carrierprotein-  (cytosol)

10. (3R)-3-Hydroxypalmitoyl-[acyl-carrier-protein] hydro-lyase (rxn05332), EC 2.3.1.85, 2.3.1.86, 4.2.1.61
   R-3-hydroxypalmitoyl-acyl-carrierprotein- ⇌ H2O + (2E)-Hexadecenoyl-[acp]  (cytosol)

11. dodecanoyl-[acyl-carrier-protein]:malonyl-[acyl-carrier-protein] (rxn05345), EC 2.3.1.41, 2.3.1.85, 2.3.1.86, 2.3.1.179, 2.3.1.180
   H+ + Dodecanoyl-ACP + Malonyl-acyl-carrierprotein- → CO2 + 3-oxotetradecanoyl-acp + ACP  (cytosol)

12. (3R)-3-Hydroxytetradecanoyl-[acyl-carrier-protein]:NADP+ (rxn05342), EC 1.1.1.100, 2.3.1.85, 2.3.1.86
   NADPH + H+ + 3-oxotetradecanoyl-acp → NADP + HMA  (cytosol)

13. (3R)-3-Hydroxypalmitoyl-[acyl-carrier-protein] hydro-lyase (rxn05335), EC 2.3.1.85, 2.3.1.86, 4.2.1.61
   HMA ⇌ H2O + (2E)-Tetradecenoyl-[acp]  (cytosol)

14. butyryl-[acyl-carrier protein]:malonyl-[acyl-carrier-protein] (rxn05346), EC 2.3.1.41, 2.3.1.85, 2.3.1.86, 2.3.1.179, 2.3.1.180
   H+ + Butyryl-ACP + Malonyl-acyl-carrierprotein- → CO2 + 3-Oxohexanoyl-[acp] + ACP  (cytosol)

15. (3R)-3-Hydroxyhexanoyl-[acyl-carrier-protein]:NADP+ oxidoreductase (rxn05337), EC 1.1.1.100, 2.3.1.85, 2.3.1.86
   NADPH + H+ + 3-Oxohexanoyl-[acp] → NADP + D-3-Hydroxyhexanoyl-[acp]  (cytosol)

16. (3R)-3-Hydroxybutanoyl-[acyl-carrier-protein] hydro-lyase (rxn05330), EC 2.3.1.85, 2.3.1.86, 4.2.1.58
   D-3-Hydroxyhexanoyl-[acp] ⇌ H2O + (2E)-Hexenoyl-[acp]  (cytosol)

17. Acyl-[acyl-carrier-protein]:malonyl-[acyl-carrier-protein] (rxn05347), EC 2.3.1.41, 2.3.1.85, 2.3.1.86, 2.3.1.179, 2.3.1.180
   H+ + Malonyl-acyl-carrierprotein- + Acetyl-ACP → CO2 + Acetoacetyl-ACP + ACP  (cytosol)

18. Decanoyl-[acyl-carrier protein]:malonyl-[acyl-carrier-protein] (rxn05348), EC 2.3.1.41, 2.3.1.85, 2.3.1.86, 2.3.1.179, 2.3.1.180
   H+ + Decanoyl-ACP + Malonyl-acyl-carrierprotein- → CO2 + 3-oxododecanoyl-acp + ACP  (cytosol)

19. (3R)-3-Hydroxydodecanoyl-[acyl-carrier-protein]:NADP+ oxidoreductase (rxn05340), EC 1.1.1.100, 2.3.1.85, 2.3.1.86
   NADPH + H+ + 3-oxododecanoyl-acp → NADP + D-3-Hydroxydodecanoyl-[acp]  (cytosol)

20. (3R)-3-Hydroxybutanoyl-[acyl-carrier-protein] hydro-lyase (rxn05331), EC 2.3.1.85, 2.3.1.86, 4.2.1.58, 4.2.1.60, 4.2.1.61
   D-3-Hydroxydodecanoyl-[acp] ⇌ H2O + (2E)-Dodecenoyl-[acp]  (cytosol)

21. hexanoyl-[acyl-carrier protein]:malonyl-[acyl-carrier-protein] (rxn05350), EC 2.3.1.41, 2.3.1.85, 2.3.1.86, 2.3.1.179, 2.3.1.180
   H+ + Hexanoyl-ACP + Malonyl-acyl-carrierprotein- → CO2 + 3-oxooctanoyl-acp + ACP  (cytosol)

22. (3R)-3-Hydroxyoctanoyl-[acyl-carrier-protein]:NADP+ oxidoreductase (rxn05341), EC 1.1.1.100, 2.3.1.85, 2.3.1.86
   NADPH + H+ + 3-oxooctanoyl-acp → NADP + (R)-3-Hydroxyoctanoyl-[acyl-carrier protein]  (cytosol)

23. (3R)-3-Hydroxybutanoyl-[acyl-carrier-protein] hydro-lyase (rxn05334), EC 2.3.1.85, 2.3.1.86, 4.2.1.58, 4.2.1.59, 4.2.1.61
   (R)-3-Hydroxyoctanoyl-[acyl-carrier protein] ⇌ H2O + (2E)-Octenoyl-[acp]  (cytosol)

24. Oleoyl-[acyl-carrier-protein] hydrolase (rxn06251), EC 3.1.2.14
   H2O + Octadecenoyl-ACP → H+ + Oleate + ACP  (cytosol)

25. Dodecanoyl-[acyl-carrier-protein] hydrolase (rxn06556), EC 3.1.2.21, 3.1.2.14
   H2O + Dodecanoyl-ACP → H+ + ddca + ACP  (cytosol)

26. 3oxoacyl-acp reductase (c18:0) (rxn07577), EC 1.1.1.100
   NADPH + H+ + 3-Oxostearoyl-[acp] → NADP + 3-Hydroxystearoyl-[acp]  (cytosol)

27. 3hydroxyacyl-acp dehydratase (c18:0) (rxn07578), EC 4.2.1.-
   H2O + (2E)-Octadecenoyl-[acp] → 3-Hydroxystearoyl-[acp]  (cytosol)

28. fatty-acyl-ACP hydrolase (rxn08433), EC 3.1.2.14, 3.1.2.-
   H2O + Decanoyl-ACP → H+ + Decanoate + ACP  (cytosol)

29. fatty-acyl-ACP hydrolase (rxn08438), EC 3.1.2.14, 3.1.2.-
   H2O + Octanoyl-ACP → H+ + octanoate + ACP  (cytosol)

30. fatty-acyl-ACP hydrolase (rxn09456), EC 3.1.2.14
   H2O + Octadecanoyl-ACP → H+ + ocdca + ACP  (cytosol)